L-cysteine biosynthesis in Clostridium butyricum E4 str. BoNT E BL5262

Class: Amino-acid biosynthesis. Proteins placed by automatic annotation (unreviewed entries).

Sub-pathway: L-cysteine from L-serine
Step 1 of 2: serine O-acetyltransferase (EC 2.3.1.30). Genes: cysE (CLP_3589, C4IE07)
  L-serine + acetyl-CoA = O-acetyl-L-serine + CoA [RHEA:24560]
Step 2 of 2: cysteine synthase (EC 2.5.1.47). Genes: cysK (CLP_3590, C4IE08), CLP_1762 (C4IFQ8)
  O-acetyl-L-serine + hydrogen sulfide = L-cysteine + acetate [RHEA:14829]
